ADAM9: predicted functional interactions
Reactome functional interaction network. Organism: Homo sapiens.

- ADAM9 has a predicted functional interaction (classifier score) with ADAM15 (0.89), PACSIN3 (0.91).